A KEGG organism pathway
Organism: Streptomyces pratensis (Prokaryotes > Bacteria > Actinomycetota > Streptomyces)
Derived from the reference map by orthology, which does not show that the pathway is active here.

[Genes]
- Sfla_3407: endonuclease III [K10773; EC 3.2.2.-, 4.2.99.18]
- Sfla_5520: uracil-DNA glycosylase [K03648; EC 3.2.2.27]
- Sfla_5727: Uracil-DNA glycosylase superfamily [K03648; EC 3.2.2.27]
- Sfla_3503: HhH-GPD family protein [K03575; EC 3.2.2.31]
- Sfla_5024: DNA-3-methyladenine glycosylase [K03652; EC 3.2.2.21]
- Sfla_1727: formamidopyrimidine-DNA glycosylase [K10563; EC 3.2.2.23, 4.2.99.18]
- Sfla_0436: DNA-(apurinic or apyrimidinic site) lyase [K10563; EC 3.2.2.23, 4.2.99.18]
- Sfla_1591: DNA-(apurinic or apyrimidinic site) lyase [K05522; EC 3.2.2.-, 4.2.99.18]
- Sfla_4253: DNA glycosylase/AP lyase, H2TH DNA-binding protein [K05522; EC 3.2.2.-, 4.2.99.18]
- Sfla_0927: DNA repair protein and transcriptional regulator, AraC family [K13529; EC 3.2.2.21]
- Sfla_1348: Ada metal-binding domain-containing protein [K13529; EC 3.2.2.21]
- Sfla_2153: DNA-3-methyladenine glycosylase I [K01246; EC 3.2.2.20]
- Sfla_5565: Uracil-DNA glycosylase superfamily [K03649; EC 3.2.2.28]
- Sfla_2754: Uracil-DNA glycosylase superfamily [K21929; EC 3.2.2.27]
- Sfla_3715: exodeoxyribonuclease III Xth [K01142; EC 3.1.11.2]
- Sfla_1007: exodeoxyribonuclease III Xth [K01142; EC 3.1.11.2]
- Sfla_4705: apurinic endonuclease Apn1 [K01151; EC 3.1.21.2]
- Sfla_4828: DNA polymerase I [K02335; EC 2.7.7.7]
- Sfla_0865: DNA ligase, NAD-dependent [K01972; EC 6.5.1.2]
- Sfla_1842: DNA ligase, NAD-dependent [K01972; EC 6.5.1.2]

This pathway is Base excision repair - Streptomyces pratensis.
KEGG pathway sfa03410
Class: Genetic Information Processing > Replication and repair
